Organism: Legionella waltersii. Proteins placed by automatic annotation (unreviewed entries).

Sub-pathway: ppGpp from GDP
Step 1 of 1: guanosine-3',5'-bis(diphosphate) 3'-diphosphatase (EC 3.1.7.2). Genes: spoT (Lwal_0157, A0A0W1ANX2)
  guanosine 3',5'-bis(diphosphate) + H2O = GDP + diphosphate + H(+) [RHEA:14253]

Pathway: ppGpp biosynthesis (purine metabolism) in Legionella waltersii.
